Organism: Physcomitrium patens
Source: MapMan bin assignment (MapMan store resource 542)

Genes assigned to this bin (7):
pp3c11_2550v3.1, pp3c1_1530v3.1, pp3c26_15390v3.1, pp3c2_34770v3.1, pp3c3_1620v3.1, pp3c6_19330v3.1, pp3c7_21150v3.1

MapMan bin: Protein biosynthesis > ribosome biogenesis > large ribosomal subunit (LSU) > LSU proteome > component eL43
Identifier: 17.1.2.1.45
Parent bin: Protein biosynthesis > ribosome biogenesis > large ribosomal subunit (LSU) > LSU proteome
